A KEGG organism pathway
Organism: Jatrophihabitans sp. GAS493 (Prokaryotes > Bacteria > Actinomycetota > Jatrophihabitans)
Genes are placed on KEGG's reference pathway by orthology. The organism may not use every step.
Only part of this genome's gene assignments is listed here.

Reactions:
* 4-Guanidinobutanamide => 4-Guanidinobutanoate. 4-Guanidinobutanamide + H2O <=> 4-Guanidinobutanoate + Ammonia (R03180, EC 3.5.1.4). Catalysed by amidase: SAMN05892883_4303.

Name of this pathway: Arginine and proline metabolism - Jatrophihabitans sp. GAS493
KEGG pathway jat00330
Class: Metabolism > Amino acid metabolism
